Methane metabolism - Mucilaginibacter sabulilitoris
KEGG pathway msab00680
Organism: Mucilaginibacter sabulilitoris (Prokaryotes > Bacteria > Bacteroidota > Mucilaginibacter)
Projected from a reference pathway through KEGG orthologs, so not all of it need apply to this organism.
Class: Metabolism > Energy metabolism

Serine biosynthesis, glycerate-3P => serine (module M00020, partly present)
(1) 3-Phospho-D-glycerate => 3-Phosphonooxypyruvate. 3-Phospho-D-glycerate + NAD+ <=> 3-Phosphonooxypyruvate + NADH + H+ (R01513, EC 1.1.1.95). Catalysed by D-3-phosphoglycerate dehydrogenase / 2-oxoglutarate reductase: SNE25_03780, SNE25_16680, SNE25_25715, SNE25_30445.
(2) 3-Phosphonooxypyruvate => O-Phospho-L-serine. O-Phospho-L-serine + 2-Oxoglutarate <=> 3-Phosphonooxypyruvate + L-Glutamate (R04173, EC 2.6.1.52). Catalysed by phosphoserine aminotransferase: serC (SNE25_16675).
(3) O-Phospho-L-serine => L-Serine. Reaction R00582. No gene is listed for this step.

Formaldehyde assimilation, xylulose monophosphate pathway (module M00344, partly present)
(1) Formaldehyde => Glycerone. Reaction R01440. No gene is listed for this step.
(2) Glycerone => Glycerone phosphate. Reaction R01011. No gene is listed for this step.
(3) Glycerone phosphate <=> D-Fructose 1,6-bisphosphate. D-Fructose 1,6-bisphosphate <=> Glycerone phosphate + D-Glyceraldehyde 3-phosphate (R01068, EC 4.1.2.13). Catalysed by fructose-bisphosphate aldolase, class I: SNE25_15495; fructose-bisphosphate aldolase, class II: fbaA (SNE25_17900).
(4) D-Fructose 1,6-bisphosphate => D-Fructose 6-phosphate. D-Fructose 1,6-bisphosphate + H2O <=> D-Fructose 6-phosphate + Orthophosphate (R00762, EC 3.1.3.11). Catalysed by fructose-1,6-bisphosphatase I: fbp (SNE25_22620).

Further reactions
- Glycine => L-Serine. 5,10-Methylenetetrahydrofolate + Glycine + H2O <=> Tetrahydrofolate + L-Serine (R00945, EC 2.1.2.1). Catalysed by glycine hydroxymethyltransferase: glyA (SNE25_29830).
- 2-Phospho-D-glycerate <=> Phosphoenolpyruvate. 2-Phospho-D-glycerate <=> Phosphoenolpyruvate + H2O (R00658, EC 4.2.1.11). Catalysed by enolase 1/2/3: eno (SNE25_28535).
- Phosphoenolpyruvate => Oxaloacetate. Orthophosphate + Oxaloacetate <=> H2O + Phosphoenolpyruvate + CO2 (R00345, EC 4.1.1.31). Catalysed by phosphoenolpyruvate carboxylase: SNE25_14060.
- Acetate <=> Acetyl-CoA. ATP + Acetate + CoA <=> AMP + Diphosphate + Acetyl-CoA (R00235, EC 6.2.1.1). Catalysed by acetyl-CoA synthetase: acs (SNE25_31000).
- Phosphoenolpyruvate => (2R)-O-Phospho-3-sulfolactate. (2R)-O-Phospho-3-sulfolactate <=> Sulfite + Phosphoenolpyruvate (R07476, EC 4.4.1.19). Catalysed by phosphosulfolactate synthase: SNE25_00395.
- (2R)-O-Phospho-3-sulfolactate => (2R)-3-Sulfolactate. (2R)-O-Phospho-3-sulfolactate + H2O <=> (2R)-3-Sulfolactate + Orthophosphate (R05789, EC 3.1.3.71). Catalysed by 2-phosphosulfolactate phosphatase: SNE25_01485.
- D-Fructose 6-phosphate => D-Fructose 1,6-bisphosphate. ATP + D-Fructose 6-phosphate <=> ADP + D-Fructose 1,6-bisphosphate (R00756, EC 2.7.1.11). Catalysed by 6-phosphofructokinase 1: pfkA (SNE25_02775), pfkA (SNE25_27085).
- L-Serine => 5,10-Methylenetetrahydromethanopterin. L-Serine + 5,6,7,8-Tetrahydromethanopterin <=> 5,10-Methylenetetrahydromethanopterin + Glycine + H2O (R09099, EC 2.1.2.1). Catalysed by glycine hydroxymethyltransferase: glyA.
- 2-Phospho-D-glycerate <=> 3-Phospho-D-glycerate (R01518, EC 5.4.2.11, 5.4.2.12). Catalysed by 2,3-bisphosphoglycerate-dependent phosphoglycerate mutase: gpmA (SNE25_18510); 2,3-bisphosphoglycerate-independent phosphoglycerate mutase: gpmI (SNE25_10480).
- Formaldehyde => Formate. Formaldehyde + NAD+ + H2O <=> Formate + NADH + H+ (R00604, EC 1.2.1.46). Catalysed by glutathione-independent formaldehyde dehydrogenase: fdhA (SNE25_06620).
